Pathway: O-Antigen nucleotide sugar biosynthesis - Pikeienuella piscinae
KEGG pathway hdh00541
Organism: Pikeienuella piscinae (Prokaryotes > Bacteria > Alphaproteobacteria > Pikeienuella)
Projected from a reference pathway through KEGG orthologs, so not all of it need apply to this organism.
Class: Metabolism > Glycan biosynthesis and metabolism

dTDP-L-Rha biosynthesis, Glc-1P => dTDP-L-Rha (module M00793, complete in this genome):
1) D-Glucose 1-phosphate => dTDP-glucose. dTTP + D-Glucose 1-phosphate <=> Diphosphate + dTDP-glucose (R02328, EC 2.7.7.24). Catalysed by glucose-1-phosphate thymidylyltransferase: rfbA (G5B40_13115).
2) dTDP-glucose => dTDP-4-oxo-6-deoxy-D-glucose. dTDP-glucose <=> dTDP-4-oxo-6-deoxy-D-glucose + H2O (R06513, EC 4.2.1.46). Catalysed by dTDP-glucose 4,6-dehydratase: rfbB (G5B40_13125).
3) dTDP-4-oxo-6-deoxy-D-glucose <=> dTDP-4-dehydro-beta-L-rhamnose (R06514, EC 5.1.3.13). Catalysed by dTDP-4-dehydrorhamnose 3,5-epimerase: rfbC (G5B40_13130).
4) dTDP-4-dehydro-beta-L-rhamnose => dTDP-L-rhamnose. dTDP-L-rhamnose + NADP+ <=> dTDP-4-dehydro-beta-L-rhamnose + NADPH + H+ (R02777, EC 1.1.1.133). Catalysed by dTDP-4-dehydrorhamnose reductase: rfbD (G5B40_13120).

UDP-ManNAcA biosynthesis, UDP-GlcNAc => UDP-ManNAcA (module M01014, complete in this genome):
1) UDP-N-acetyl-alpha-D-glucosamine <=> UDP-N-acetyl-D-mannosamine (R00420, EC 5.1.3.14). Catalysed by UDP-N-acetylglucosamine 2-epimerase (non-hydrolysing): wecB (G5B40_06795).
2) UDP-N-acetyl-D-mannosamine => UDP-N-acetyl-D-mannosaminouronate. UDP-N-acetyl-D-mannosamine + 2 NAD+ + H2O <=> UDP-N-acetyl-D-mannosaminouronate + 2 NADH + 2 H+ (R03317, EC 1.1.1.336). Catalysed by UDP-N-acetyl-D-mannosaminuronic acid dehydrogenase: wecC (G5B40_06800).

Further reactions:
* UDP-glucose => UDP-glucuronate. UDP-glucose + H2O + 2 NAD+ <=> UDP-glucuronate + 2 NADH + 2 H+ (R00286, EC 1.1.1.22). Catalysed by UDPglucose 6-dehydrogenase: G5B40_08470.
* D-Glucose 1-phosphate <=> CDP-glucose. CTP + D-Glucose 1-phosphate <=> Diphosphate + CDP-glucose (R00956, EC 2.7.7.33). Catalysed by glucose-1-phosphate cytidylyltransferase: rfbF (G5B40_12355).
* D-Mannose 1-phosphate <=> GDP-mannose. GTP + D-Mannose 1-phosphate <=> Diphosphate + GDP-mannose (R00885, EC 2.7.7.13). Catalysed by mannose-1-phosphate guanylyltransferase / mannose-6-phosphate isomerase: G5B40_09195.
* D-Glucose 1-phosphate <=> UDP-glucose. UTP + D-Glucose 1-phosphate <=> Diphosphate + UDP-glucose (R00289, EC 2.7.7.9). Catalysed by UTP--glucose-1-phosphate uridylyltransferase: galU (G5B40_16495).
* N-Acetyl-alpha-D-glucosamine 1-phosphate => UDP-N-acetyl-alpha-D-glucosamine. UTP + N-Acetyl-alpha-D-glucosamine 1-phosphate <=> Diphosphate + UDP-N-acetyl-alpha-D-glucosamine (R00416, EC 2.7.7.23). Catalysed by bifunctional UDP-N-acetylglucosamine pyrophosphorylase / glucosamine-1-phosphate N-acetyltransferase: glmU (G5B40_06365).

Other genes on the map:
* G5B40_17395: NAD-dependent epimerase [K08679; EC 5.1.3.6]
* G5B40_02425: mannose-6-phosphate isomerase [K01809; EC 5.3.1.8]
* G5B40_02410: phosphomannomutase [K01840; EC 5.4.2.8]

Modules complete in this genome:
* dTDP-L-Rha biosynthesis, Glc-1P => dTDP-L-Rha (M00793)
* UDP-ManNAcA biosynthesis, UDP-GlcNAc => UDP-ManNAcA (M01014)
